Thymidylate biosynthesis in Candidatus Nitrosocosmicus oleophilus MY3

Genome GCF_000802205.1 (Nitrososphaerota); 4 of 7 orthologous groups present.

- NrdD, Anaerobic ribonucleoside-triphosphate reductase (COG1328; EC 1.1.98.6): NMY3_RS03925 (WP_196817632.1, 678 aa), NMY3_RS03930 (WP_196817633.1, 917 aa), NMY3_RS05220 (WP_196817868.1, 145 aa)
- Dut2, Dimeric dUTPase (COG4508; EC 3.6.1.23): NMY3_RS13910 (WP_196816422.1, 147 aa)
- ThyX, Thymidylate synthase, FAD-dependent (COG1351; EC 2.1.1.148): NMY3_RS02800 (WP_196817429.1, 564 aa)
- Tmk, Thymidylate kinase (COG0125; EC 2.7.4.9): NMY3_RS03720 (WP_196817594.1, 237 aa), NMY3_RS03725 (WP_196817595.1, 255 aa), NMY3_RS11805 (WP_196816046.1, 199 aa)
Not found in this genome: Dcd (COG0717), Dut (COG0756), ThyA (COG0207)
